Retinol metabolism in Phascolarctos cinereus

Class: Cofactor metabolism. Proteins placed by automatic annotation (unreviewed entries).

Member: NADP-retinol dehydrogenase (EC 1.1.1.300). Genes: RDH10 (A0A6P5J6P2)
  all-trans-retinol + NADP(+) = all-trans-retinal + NADPH + H(+) [RHEA:25033]
Member: hydroperoxy icosatetraenoate dehydratase (EC 4.2.1.152). Genes: LOC110213927 (A0A6P5L075)
  all-trans-retinol + reduced [NADPH--hemoprotein reductase] + O2 = all-trans-retinal + oxidized [NADPH--hemoprotein reductase] + 2 H2O + H(+) [RHEA:42092]
  estrone + reduced [NADPH--hemoprotein reductase] + O2 = 2-hydroxyestrone + oxidized [NADPH--hemoprotein reductase] + H2O + H(+) [RHEA:47208]
  17beta-estradiol + reduced [NADPH--hemoprotein reductase] + O2 = 2-hydroxy-17beta-estradiol + oxidized [NADPH--hemoprotein reductase] + H2O + H(+) [RHEA:47212]
  estrone + reduced [NADPH--hemoprotein reductase] + O2 = 4-hydroxyestrone + oxidized [NADPH--hemoprotein reductase] + H2O + H(+) [RHEA:47292]
  17beta-estradiol + reduced [NADPH--hemoprotein reductase] + O2 = 4-hydroxy-17beta-estradiol + oxidized [NADPH--hemoprotein reductase] + H2O + H(+) [RHEA:47280]
  (4Z,7Z,10Z,13Z,16Z,19Z)-docosahexaenoate + reduced [NADPH--hemoprotein reductase] + O2 = (19R,20S)-epoxy-(4Z,7Z,10Z,13Z,16Z)-docosapentaenoate + oxidized [NADPH--hemoprotein reductase] + H2O + H(+) [RHEA:52120]
  (5Z,8Z,11Z,14Z)-eicosatetraenoate + reduced [NADPH--hemoprotein reductase] + O2 = (14R,15S)-epoxy-(5Z,8Z,11Z)-eicosatrienoate + oxidized [NADPH--hemoprotein reductase] + H2O + H(+) [RHEA:49860]
  all-trans-retinal + reduced [NADPH--hemoprotein reductase] + O2 = all-trans-retinoate + oxidized [NADPH--hemoprotein reductase] + H2O + 2 H(+) [RHEA:42088]
  (12S)-hydroperoxy-(5Z,8Z,10E,14Z)-eicosatetraenoate = 12-oxo-(5Z,8Z,10E,14Z)-eicosatetraenoate + H2O [RHEA:37947]
  (13S)-hydroperoxy-(9Z,11E)-octadecadienoate = 13-oxo-(9Z,11E)-octadecadienoate + H2O [RHEA:48716]
  (15S)-hydroperoxy-(5Z,8Z,11Z,13E)-eicosatetraenoate = 15-oxo-(5Z,8Z,11Z,13E)-eicosatetraenoate + H2O [RHEA:48636]
  (5S)-hydroperoxy-(6E,8Z,11Z,14Z)-eicosatetraenoate = 5-oxo-(6E,8Z,11Z,14Z)-eicosatetraenoate + H2O [RHEA:48632]
  (5Z,8Z,11Z,14Z,17Z)-eicosapentaenoate + reduced [NADPH--hemoprotein reductase] + O2 = (17R,18S)-epoxy-(5Z,8Z,11Z,14Z)-eicosatetraenoate + oxidized [NADPH--hemoprotein reductase] + H2O + H(+) [RHEA:39779]
  (5Z,8Z,11Z,14Z)-eicosatetraenoate + reduced [NADPH--hemoprotein reductase] + O2 = 19-hydroxy-(5Z,8Z,11Z,14Z)-eicosatetraenoate + oxidized [NADPH--hemoprotein reductase] + H2O + H(+) [RHEA:39759]
Member: hydroperoxy icosatetraenoate dehydratase (EC 4.2.1.152). Genes: LOC110223842 (A0A6P5MAI3)
  all-trans-retinol + reduced [NADPH--hemoprotein reductase] + O2 = all-trans-retinal + oxidized [NADPH--hemoprotein reductase] + 2 H2O + H(+) [RHEA:42092]
  estrone + reduced [NADPH--hemoprotein reductase] + O2 = 2-hydroxyestrone + oxidized [NADPH--hemoprotein reductase] + H2O + H(+) [RHEA:47208]
  estrone + reduced [NADPH--hemoprotein reductase] + O2 = 4-hydroxyestrone + oxidized [NADPH--hemoprotein reductase] + H2O + H(+) [RHEA:47292]
  17beta-estradiol + reduced [NADPH--hemoprotein reductase] + O2 = 2-hydroxy-17beta-estradiol + oxidized [NADPH--hemoprotein reductase] + H2O + H(+) [RHEA:47212]
  (4Z,7Z,10Z,13Z,16Z,19Z)-docosahexaenoate + reduced [NADPH--hemoprotein reductase] + O2 = (19R,20S)-epoxy-(4Z,7Z,10Z,13Z,16Z)-docosapentaenoate + oxidized [NADPH--hemoprotein reductase] + H2O + H(+) [RHEA:52120]
  17beta-estradiol + reduced [NADPH--hemoprotein reductase] + O2 = 4-hydroxy-17beta-estradiol + oxidized [NADPH--hemoprotein reductase] + H2O + H(+) [RHEA:47280]
  (5Z,8Z,11Z,14Z)-eicosatetraenoate + reduced [NADPH--hemoprotein reductase] + O2 = (14R,15S)-epoxy-(5Z,8Z,11Z)-eicosatrienoate + oxidized [NADPH--hemoprotein reductase] + H2O + H(+) [RHEA:49860]
  all-trans-retinal + reduced [NADPH--hemoprotein reductase] + O2 = all-trans-retinoate + oxidized [NADPH--hemoprotein reductase] + H2O + 2 H(+) [RHEA:42088]
  (12S)-hydroperoxy-(5Z,8Z,10E,14Z)-eicosatetraenoate = 12-oxo-(5Z,8Z,10E,14Z)-eicosatetraenoate + H2O [RHEA:37947]
  (13S)-hydroperoxy-(9Z,11E)-octadecadienoate = 13-oxo-(9Z,11E)-octadecadienoate + H2O [RHEA:48716]
  (5S)-hydroperoxy-(6E,8Z,11Z,14Z)-eicosatetraenoate = 5-oxo-(6E,8Z,11Z,14Z)-eicosatetraenoate + H2O [RHEA:48632]
  (15S)-hydroperoxy-(5Z,8Z,11Z,13E)-eicosatetraenoate = 15-oxo-(5Z,8Z,11Z,13E)-eicosatetraenoate + H2O [RHEA:48636]
  (5Z,8Z,11Z,14Z,17Z)-eicosapentaenoate + reduced [NADPH--hemoprotein reductase] + O2 = (17R,18S)-epoxy-(5Z,8Z,11Z,14Z)-eicosatetraenoate + oxidized [NADPH--hemoprotein reductase] + H2O + H(+) [RHEA:39779]
  (5Z,8Z,11Z,14Z)-eicosatetraenoate + reduced [NADPH--hemoprotein reductase] + O2 = 19-hydroxy-(5Z,8Z,11Z,14Z)-eicosatetraenoate + oxidized [NADPH--hemoprotein reductase] + H2O + H(+) [RHEA:39759]
Member: hydroperoxy icosatetraenoate dehydratase (EC 4.2.1.152). Genes: LOC110223842 (A0A6P5M3K3)
  all-trans-retinol + reduced [NADPH--hemoprotein reductase] + O2 = all-trans-retinal + oxidized [NADPH--hemoprotein reductase] + 2 H2O + H(+) [RHEA:42092]
  17beta-estradiol + reduced [NADPH--hemoprotein reductase] + O2 = 2-hydroxy-17beta-estradiol + oxidized [NADPH--hemoprotein reductase] + H2O + H(+) [RHEA:47212]
  estrone + reduced [NADPH--hemoprotein reductase] + O2 = 4-hydroxyestrone + oxidized [NADPH--hemoprotein reductase] + H2O + H(+) [RHEA:47292]
  estrone + reduced [NADPH--hemoprotein reductase] + O2 = 2-hydroxyestrone + oxidized [NADPH--hemoprotein reductase] + H2O + H(+) [RHEA:47208]
  (4Z,7Z,10Z,13Z,16Z,19Z)-docosahexaenoate + reduced [NADPH--hemoprotein reductase] + O2 = (19R,20S)-epoxy-(4Z,7Z,10Z,13Z,16Z)-docosapentaenoate + oxidized [NADPH--hemoprotein reductase] + H2O + H(+) [RHEA:52120]
  17beta-estradiol + reduced [NADPH--hemoprotein reductase] + O2 = 4-hydroxy-17beta-estradiol + oxidized [NADPH--hemoprotein reductase] + H2O + H(+) [RHEA:47280]
  (5Z,8Z,11Z,14Z)-eicosatetraenoate + reduced [NADPH--hemoprotein reductase] + O2 = (14R,15S)-epoxy-(5Z,8Z,11Z)-eicosatrienoate + oxidized [NADPH--hemoprotein reductase] + H2O + H(+) [RHEA:49860]
  all-trans-retinal + reduced [NADPH--hemoprotein reductase] + O2 = all-trans-retinoate + oxidized [NADPH--hemoprotein reductase] + H2O + 2 H(+) [RHEA:42088]
  (12S)-hydroperoxy-(5Z,8Z,10E,14Z)-eicosatetraenoate = 12-oxo-(5Z,8Z,10E,14Z)-eicosatetraenoate + H2O [RHEA:37947]
  (15S)-hydroperoxy-(5Z,8Z,11Z,13E)-eicosatetraenoate = 15-oxo-(5Z,8Z,11Z,13E)-eicosatetraenoate + H2O [RHEA:48636]
  (13S)-hydroperoxy-(9Z,11E)-octadecadienoate = 13-oxo-(9Z,11E)-octadecadienoate + H2O [RHEA:48716]
  (5S)-hydroperoxy-(6E,8Z,11Z,14Z)-eicosatetraenoate = 5-oxo-(6E,8Z,11Z,14Z)-eicosatetraenoate + H2O [RHEA:48632]
  (5Z,8Z,11Z,14Z,17Z)-eicosapentaenoate + reduced [NADPH--hemoprotein reductase] + O2 = (17R,18S)-epoxy-(5Z,8Z,11Z,14Z)-eicosatetraenoate + oxidized [NADPH--hemoprotein reductase] + H2O + H(+) [RHEA:39779]
  (5Z,8Z,11Z,14Z)-eicosatetraenoate + reduced [NADPH--hemoprotein reductase] + O2 = 19-hydroxy-(5Z,8Z,11Z,14Z)-eicosatetraenoate + oxidized [NADPH--hemoprotein reductase] + H2O + H(+) [RHEA:39759]
Member: hydroperoxy icosatetraenoate dehydratase (EC 4.2.1.152). Genes: LOC110213926 (A0A6P5KWG8)
  all-trans-retinol + reduced [NADPH--hemoprotein reductase] + O2 = all-trans-retinal + oxidized [NADPH--hemoprotein reductase] + 2 H2O + H(+) [RHEA:42092]
  estrone + reduced [NADPH--hemoprotein reductase] + O2 = 4-hydroxyestrone + oxidized [NADPH--hemoprotein reductase] + H2O + H(+) [RHEA:47292]
  17beta-estradiol + reduced [NADPH--hemoprotein reductase] + O2 = 2-hydroxy-17beta-estradiol + oxidized [NADPH--hemoprotein reductase] + H2O + H(+) [RHEA:47212]
  estrone + reduced [NADPH--hemoprotein reductase] + O2 = 2-hydroxyestrone + oxidized [NADPH--hemoprotein reductase] + H2O + H(+) [RHEA:47208]
  (4Z,7Z,10Z,13Z,16Z,19Z)-docosahexaenoate + reduced [NADPH--hemoprotein reductase] + O2 = (19R,20S)-epoxy-(4Z,7Z,10Z,13Z,16Z)-docosapentaenoate + oxidized [NADPH--hemoprotein reductase] + H2O + H(+) [RHEA:52120]
  (5Z,8Z,11Z,14Z)-eicosatetraenoate + reduced [NADPH--hemoprotein reductase] + O2 = (14R,15S)-epoxy-(5Z,8Z,11Z)-eicosatrienoate + oxidized [NADPH--hemoprotein reductase] + H2O + H(+) [RHEA:49860]
  17beta-estradiol + reduced [NADPH--hemoprotein reductase] + O2 = 4-hydroxy-17beta-estradiol + oxidized [NADPH--hemoprotein reductase] + H2O + H(+) [RHEA:47280]
  all-trans-retinal + reduced [NADPH--hemoprotein reductase] + O2 = all-trans-retinoate + oxidized [NADPH--hemoprotein reductase] + H2O + 2 H(+) [RHEA:42088]
  (5S)-hydroperoxy-(6E,8Z,11Z,14Z)-eicosatetraenoate = 5-oxo-(6E,8Z,11Z,14Z)-eicosatetraenoate + H2O [RHEA:48632]
  (12S)-hydroperoxy-(5Z,8Z,10E,14Z)-eicosatetraenoate = 12-oxo-(5Z,8Z,10E,14Z)-eicosatetraenoate + H2O [RHEA:37947]
  (15S)-hydroperoxy-(5Z,8Z,11Z,13E)-eicosatetraenoate = 15-oxo-(5Z,8Z,11Z,13E)-eicosatetraenoate + H2O [RHEA:48636]
  (13S)-hydroperoxy-(9Z,11E)-octadecadienoate = 13-oxo-(9Z,11E)-octadecadienoate + H2O [RHEA:48716]
  (5Z,8Z,11Z,14Z,17Z)-eicosapentaenoate + reduced [NADPH--hemoprotein reductase] + O2 = (17R,18S)-epoxy-(5Z,8Z,11Z,14Z)-eicosatetraenoate + oxidized [NADPH--hemoprotein reductase] + H2O + H(+) [RHEA:39779]
  (5Z,8Z,11Z,14Z)-eicosatetraenoate + reduced [NADPH--hemoprotein reductase] + O2 = 19-hydroxy-(5Z,8Z,11Z,14Z)-eicosatetraenoate + oxidized [NADPH--hemoprotein reductase] + H2O + H(+) [RHEA:39759]
